MYLK2: predicted functional interactions
Reactome functional interaction network. Organism: Homo sapiens.

- MYLK2 has a predicted functional interaction (classifier score) with DAPK2 (0.94), MAP3K3 (0.91), MEF2C (0.91).